One subsystem of AGORA2 Lachnospiraceae nov ERR1204046, a genome-scale metabolic model of Lachnospiraceae nov ERR1204046, version 2.01: 3 reactions and 5 genes.
Reactions are grouped by the subsystem they have in other AGORA2 strains.

reaction | equation | compartment | EC | gene rule | PMID
thiazole phosphate synthesis | ATP + L-cysteine + 1-deoxy-D-xylulose 5-phosphate + L-tyrosine -> 4-Hydroxy-benzyl alcohol + 4-Methyl-5-(2-phosphoethyl)-thiazole + L-alanine + AMP + CO2 + H2O + H+ + Diphosphate | cytoplasm | - | (ERR1204046.contigs.RAST.CDS.3358 or ERR1204046.contigs.RAST.CDS.2606 or ERR1204046.contigs.RAST.CDS.2931) and unknown genes | -
Thiamin Pyrophosphokinase (Ec 2.7.6.2) | ATP + Thiamin -> AMP + H+ + Thiamine diphosphate | cytoplasm | 2.7.6.2 | ERR1204046.contigs.RAST.CDS.2393 | -
thiamine-phosphate kinase | ATP + Thiamin monophosphate -> ADP + Thiamine diphosphate | cytoplasm | 2.7.4.16 | ERR1204046.contigs.RAST.CDS.403 | -

Genes: ERR1204046.contigs.RAST.CDS.3358, ERR1204046.contigs.RAST.CDS.2606, ERR1204046.contigs.RAST.CDS.2931, ERR1204046.contigs.RAST.CDS.2393, ERR1204046.contigs.RAST.CDS.403

Subsystem: Thiamine metabolism